Organism: Bullifex porci. Proteins placed by automatic annotation (unreviewed entries).

Sub-pathway: 2-dehydro-3-deoxy-D-gluconate from pectin
Step 1 of 5: pectinesterase (EC 3.1.1.11). Genes: FYJ80_06435 (A0A7X2PCP8)
  [(1->4)-alpha-D-galacturonosyl methyl ester](n) + n H2O = [(1->4)-alpha-D-galacturonosyl](n) + n methanol + n H(+) [RHEA:22380]
Step 4 of 5: 5-dehydro-4-deoxy-D-glucuronate isomerase (EC 5.3.1.17). Genes: kduI (FYJ80_03135, A0A7X2PBF9)
  5-dehydro-4-deoxy-D-glucuronate = 3-deoxy-D-glycero-2,5-hexodiulosonate [RHEA:23896]

Pathway: pectin degradation (glycan metabolism) in Bullifex porci.
